# Terpenoid backbone biosynthesis - Candidatus Bandiella euplotis
KEGG pathway bwf00900
Organism: Candidatus Bandiella euplotis (Prokaryotes > Bacteria > Alphaproteobacteria > Bandiella)
Genes are placed on KEGG's reference pathway by orthology. The organism may not use every step.
Class: Metabolism > Metabolism of terpenoids and polyketides

Terpenoids, also known as isoprenoids, are a large class of natural products consisting of isoprene (C5) units. There are two biosynthetic pathways, the mevalonate pathway and the non-mevalonate pathway or the MEP/DOXP pathway, for the terpenoid building blocks: isopentenyl diphosphate (IPP) and dimethylallyl diphosphate (DMAPP). The action of prenyltransferases then generates higher-order building blocks: geranyl diphosphate (GPP), farsenyl diphosphate (FPP), and geranylgeranyl diphosphate (GGPP), which are the precursors of monoterpenoids (C10), sesquiterpenoids (C15), and diterpenoids (C20), respectively. Condensation of these building blocks gives rise to the precursors of sterols (C30) and carotenoids (C40). The MEP/DOXP pathway is absent in higher animals and fungi, but in green plants the MEP/DOXP and mevalonate pathways co-exist in separate cellular compartments. The MEP/DOXP pathway, operating in the plastids, is responsible for the formation of essential oil monoterpenes and linalyl acetate, some sesquiterpenes, diterpenes, and carotenoids and phytol. The mevalonate pathway, operating in the cytosol, gives rise to triterpenes, sterols, and most sesquiterpenes.

C5 isoprenoid biosynthesis, non-mevalonate pathway (module M00096, partly present)
Step 1: D-Glyceraldehyde 3-phosphate + Pyruvate <=> 1-Deoxy-D-xylulose 5-phosphate. Reaction R05636. No gene is listed for this step.
Step 2: 1-Deoxy-D-xylulose 5-phosphate => 2-C-Methyl-D-erythritol 4-phosphate. 2-C-Methyl-D-erythritol 4-phosphate + NADP+ <=> 1-Deoxy-D-xylulose 5-phosphate + NADPH + H+ (R05688, EC 1.1.1.267). Catalysed by 1-deoxy-D-xylulose-5-phosphate reductoisomerase: Bandiella_00327.
Step 3: 2-C-Methyl-D-erythritol 4-phosphate => 4-(Cytidine 5'-diphospho)-2-C-methyl-D-erythritol. 2-C-Methyl-D-erythritol 4-phosphate + CTP <=> 4-(Cytidine 5'-diphospho)-2-C-methyl-D-erythritol + Diphosphate (R05633, EC 2.7.7.60). Catalysed by 2-C-methyl-D-erythritol 4-phosphate cytidylyltransferase / 2-C-methyl-D-erythritol 2,4-cyclodiphosphate synthase: Bandiella_00048.
Step 4: 4-(Cytidine 5'-diphospho)-2-C-methyl-D-erythritol => 2-Phospho-4-(cytidine 5'-diphospho)-2-C-methyl-D-erythritol. 4-(Cytidine 5'-diphospho)-2-C-methyl-D-erythritol + ATP <=> 2-Phospho-4-(cytidine 5'-diphospho)-2-C-methyl-D-erythritol + ADP (R05634, EC 2.7.1.148). Catalysed by 4-diphosphocytidyl-2-C-methyl-D-erythritol kinase: Bandiella_01463.
Step 5: 2-Phospho-4-(cytidine 5'-diphospho)-2-C-methyl-D-erythritol => 2-C-Methyl-D-erythritol 2,4-cyclodiphosphate. 2-Phospho-4-(cytidine 5'-diphospho)-2-C-methyl-D-erythritol <=> 2-C-Methyl-D-erythritol 2,4-cyclodiphosphate + CMP (R05637, EC 4.6.1.12). Catalysed by 2-C-methyl-D-erythritol 4-phosphate cytidylyltransferase / 2-C-methyl-D-erythritol 2,4-cyclodiphosphate synthase: Bandiella_00048.
Step 6: 2-C-Methyl-D-erythritol 2,4-cyclodiphosphate => 1-Hydroxy-2-methyl-2-butenyl 4-diphosphate. 2-C-Methyl-D-erythritol 2,4-cyclodiphosphate + 2 Reduced ferredoxin <=> 1-Hydroxy-2-methyl-2-butenyl 4-diphosphate + H2O + 2 Oxidized ferredoxin (R08689, EC 1.17.7.1). Catalysed by (E)-4-hydroxy-3-methylbut-2-enyl-diphosphate synthase: Bandiella_00576. Alternatively: 1-Hydroxy-2-methyl-2-butenyl 4-diphosphate + H2O + Oxidized flavodoxin <=> 2-C-Methyl-D-erythritol 2,4-cyclodiphosphate + Reduced flavodoxin (R10859, EC 1.17.7.3). Catalysed by (E)-4-hydroxy-3-methylbut-2-enyl-diphosphate synthase: Bandiella_00576.
Step 7: 1-Hydroxy-2-methyl-2-butenyl 4-diphosphate => Isopentenyl diphosphate. 1-Hydroxy-2-methyl-2-butenyl 4-diphosphate + 2 Reduced ferredoxin + 2 H+ <=> Isopentenyl diphosphate + 2 Oxidized ferredoxin + H2O (R05884, EC 1.17.7.4). Catalysed by 4-hydroxy-3-methylbut-2-en-1-yl diphosphate reductase: Bandiella_01310.
Step 8: Isopentenyl diphosphate <=> Dimethylallyl diphosphate. Reaction R01123. No gene is listed for this step.

C10-C20 isoprenoid biosynthesis, bacteria (module M00364, partly present)
Step 1: Dimethylallyl diphosphate + Isopentenyl diphosphate => Geranyl diphosphate. Dimethylallyl diphosphate + Isopentenyl diphosphate <=> Diphosphate + Geranyl diphosphate (R01658, EC 2.5.1.1). Catalysed by geranylgeranyl diphosphate synthase, type II: Bandiella_00134.
Step 2: Geranyl diphosphate + Isopentenyl diphosphate => trans,trans-Farnesyl diphosphate. Geranyl diphosphate + Isopentenyl diphosphate <=> Diphosphate + trans,trans-Farnesyl diphosphate (R02003, EC 2.5.1.10). Catalysed by geranylgeranyl diphosphate synthase, type II: Bandiella_00134.
Step 3: trans,trans-Farnesyl diphosphate + Isopentenyl diphosphate => Geranylgeranyl diphosphate. trans,trans-Farnesyl diphosphate + Isopentenyl diphosphate <=> Diphosphate + Geranylgeranyl diphosphate (R02061, EC 2.5.1.29). Catalysed by geranylgeranyl diphosphate synthase, type II: Bandiella_00134.

Further reactions
  1-Hydroxy-2-methyl-2-butenyl 4-diphosphate => Dimethylallyl diphosphate. Dimethylallyl diphosphate + 2 Oxidized ferredoxin + H2O <=> 1-Hydroxy-2-methyl-2-butenyl 4-diphosphate + 2 Reduced ferredoxin + 2 H+ (R08210, EC 1.17.7.4). Catalysed by 4-hydroxy-3-methylbut-2-en-1-yl diphosphate reductase: Bandiella_01310.
  trans,trans-Farnesyl diphosphate => di-trans,poly-cis-Undecaprenyl diphosphate. trans,trans-Farnesyl diphosphate + 8 Isopentenyl diphosphate <=> di-trans,poly-cis-Undecaprenyl diphosphate + 8 Diphosphate (R06447, EC 2.5.1.31). Catalysed by undecaprenyl diphosphate synthase: Bandiella_00329.
  trans,trans-Farnesyl diphosphate => all-trans-Octaprenyl diphosphate. trans,trans-Farnesyl diphosphate + 5 Isopentenyl diphosphate <=> all-trans-Octaprenyl diphosphate + 5 Diphosphate (R09248, EC 2.5.1.90). Catalysed by octaprenyl-diphosphate synthase: Bandiella_01462.

Compounds on the reference map, across all species
Pyruvate; Acetyl-CoA; D-Glyceraldehyde 3-phosphate; Isopentenyl diphosphate; Dimethylallyl diphosphate; Acetoacetyl-CoA; Geranyl diphosphate; Geranylgeranyl diphosphate; (S)-3-Hydroxy-3-methylglutaryl-CoA; (R)-Mevalonate; trans,trans-Farnesyl diphosphate; (R)-5-Phosphomevalonate; (2E,6E)-Farnesol; (R)-5-Diphosphomevalonate; all-trans-Hexaprenyl diphosphate; cis-1,4-Polyisoprene; 2-trans,6-trans-Farnesal; all-trans-Nonaprenyl diphosphate; all-trans-Octaprenyl diphosphate; all-trans-Heptaprenyl diphosphate; Protein C-terminal S-farnesyl-L-cysteine; di-trans,poly-cis-Undecaprenyl diphosphate; Protein C-terminal S-farnesyl-L-cysteine methyl ester; Phytyl diphosphate; ditrans,polycis-Polyprenyl diphosphate; Polyprenol; 2-C-Methyl-D-erythritol 4-phosphate; 4-(Cytidine 5'-diphospho)-2-C-methyl-D-erythritol; 2-Phospho-4-(cytidine 5'-diphospho)-2-C-methyl-D-erythritol; 1-Deoxy-D-xylulose 5-phosphate; 2-C-Methyl-D-erythritol 2,4-cyclodiphosphate; 1-Hydroxy-2-methyl-2-butenyl 4-diphosphate; Isoprene; 2-cis,6-trans-Farnesyl diphosphate; all-trans-Decaprenyl diphosphate; trans,octacis-Decaprenyl diphosphate; Farnesylcysteine; 2-cis,6-cis-Farnesyl diphosphate; tritrans,heptacis-Undecaprenyl diphosphate; trans,polycis-Polyprenyl diphosphate; S-Farnesyl protein; trans,trans-Farnesyl phosphate; Isopentenyl phosphate; (R)-Mevalonate 3-phosphate; (R)-Mevalonate 3,5-bisphosphate; trans-Anhydromevalonate 5-phosphate

Related pathways
  Glycolysis / Gluconeogenesis; Ubiquinone and other terpenoid-quinone biosynthesis; Cysteine and methionine metabolism
